Pathway: Nitrogen metabolism - Apirhabdus apintestini
KEGG pathway aapt00910
Organism: Apirhabdus apintestini (Prokaryotes > Bacteria > Enterobacteria > Apirhabdus)
Derived from the reference map by orthology, which does not show that the pathway is active here.
Only part of this genome's gene assignments is listed here.
Class: Metabolism > Energy metabolism

The biological process of the nitrogen cycle is a complex interplay among different microorganisms catalyzing different reactions, where nitrogen is found in various oxidation states ranging from +5 in nitrate to -3 in ammonia. The core nitrogen cycle involves four reduction pathways and two oxidation pathways. Nitrogen fixation is the process of reducing atmospheric molecular nitrogen to ammonia, a biologically useful reduced form incorporated into amino acids and other vital compounds. The ability of fixing atmospheric nitrogen by the nitrogenase enzyme complex is present in restricted prokaryotes (diazotrophs). The other reduction pathways are assimilatory nitrate reduction and dissimilatory nitrate reduction both for conversion to ammonia, and denitrification. Denitrification is a respiration in which nitrate or nitrite is reduced as a terminal electron acceptor under low oxygen or anoxic conditions, producing gaseous nitrogen compounds (N2, NO and N2O) to the atmosphere. The two oxidation pathways are nitrification and anaerobic ammonium oxidation (anammox). Nitrification is the oxidation of ammonia (NH3) with oxygen into nitrite followed by the oxidation of nitrite into nitrate. The first step is performed by ammonia-oxidizing microorganisms (e.g., Nitrosomonas and Nitrosococcus) and the second step by nitrite-oxidizing microorganisms (e.g., Nitrobacter). Anammox is a biochemical process of oxidizing ammonium (NH4+) into dinitrogen gas (N2) using nitrite as an electron acceptor. It occurs in the anammoxosome, a membrane bound compartment inside the cytoplasm, of anammox bacteria (e.g., Planctomycetes).

## Reactions
Nitrate <=> Nitrite. Nitrite + Acceptor + H2O <=> Nitrate + Reduced acceptor (R00798, EC 1.7.99.-). Catalysed by nitrate reductase / nitrite oxidoreductase, beta subunit: narH (QNH14_08040).
Nitrite => Ammonia. Ammonia + 3 NAD+ + 2 H2O <=> Nitrite + 3 NADH + 3 H+ (R00787, EC 1.7.1.15). Catalysed by nitrite reductase (NADH) small subunit: nirD (QNH14_19325).
Nitrate => Nitrite. Nitrate + Hydroquinone <=> Nitrite + Quinone + H2O (R09497, EC 1.7.5.1). Catalysed by nitrate reductase / nitrite oxidoreductase, beta subunit: narH.
CO2 => HCO3-. HCO3- + H+ <=> CO2 + H2O (R10092, EC 4.2.1.1). Catalysed by carbonic anhydrase: can (QNH14_03950).
